Cysteine biosynthesis in Entomomonas asaccharolytica F2A

Genome GCF_016653615.1 (Gammaproteobacteria); 6 of 8 orthologous groups present.

- CysN, Sulfate adenylyltransferase large subunit (COG2895; EC 2.7.7.4): JHT90_RS01455 (WP_201093220.1, 631 aa)
- CysC, Adenylylsulfate kinase (COG0529; EC 2.7.1.25): JHT90_RS01455 (WP_201093220.1, 631 aa), JHT90_RS01730 (WP_201093326.1, 170 aa)
- CysH, Phosphoadenylyl sulfate (PAPS) reductase (COG0175; EC 1.8.4.8): JHT90_RS01450 (WP_201093218.1, 305 aa), JHT90_RS08000 (WP_201090271.1, 244 aa)
- CysI, Sulfite reductase beta subunit (hemoprotein) (COG0155; EC 1.8.1.2): JHT90_RS03555 (WP_201094186.1, 550 aa)
- CysE, Serine acetyltransferase (COG1045; EC 2.3.1.30): JHT90_RS13910 (WP_201092072.1, 312 aa)
- CysK, Cysteine synthase (COG0031; EC 2.5.1.47): JHT90_RS03250 (WP_201094023.1, 301 aa), JHT90_RS08060 (WP_201090282.1, 323 aa)
Not found in this genome: MET3 (COG2046), CysJ (COG0369)
